Predicted complex PPP1R15B-TMPRSS3
Organism: Homo sapiens
Complex Portal accession: CPX-16893

Components:
PPP1R15B (UniProt A0A8I5KSH1)
TMPRSS3 (Transmembrane protease serine 3, UniProt P57727)

hu.MAP: huMAP3_03820.1
Evidence: machine learning method evidence used in automatic assertion (ECO:0008004)